# C5-Branched dibasic acid metabolism - Entomomonas sp. E2T0
KEGG pathway ento00660
Organism: Entomomonas sp. E2T0 (Prokaryotes > Bacteria > other Gammaproteobacteria > Entomomonas)
The steps and any description are KEGG's general ones. This genome's genes are matched to them by orthology.
Only part of this genome's gene assignments is listed here.
Class: Metabolism > Carbohydrate metabolism

Isoleucine biosynthesis, pyruvate => 2-oxobutanoate (module M00535, partly present)
Step 1: Pyruvate => (R)-2-Methylmalate. Reaction R07399.
Step 2: (R)-2-Methylmalate <=> 2-Methylmaleate. (R)-2-Methylmalate <=> 2-Methylmaleate + H2O (R03896, EC 4.2.1.35). Catalysed by 3-isopropylmalate/(R)-2-methylmalate dehydratase large subunit: leuC (MTZ49_11430); 3-isopropylmalate/(R)-2-methylmalate dehydratase small subunit: leuD (MTZ49_11435).
Step 3: 2-Methylmaleate <=> D-erythro-3-Methylmalate. 2-Methylmaleate + H2O <=> D-erythro-3-Methylmalate (R03898, EC 4.2.1.35). Catalysed by 3-isopropylmalate/(R)-2-methylmalate dehydratase large subunit: leuC; 3-isopropylmalate/(R)-2-methylmalate dehydratase small subunit: leuD.
Step 4: D-erythro-3-Methylmalate <=> 2-Oxobutanoate. 2-Oxobutanoate + CO2 + NADH + H+ <=> D-erythro-3-Methylmalate + NAD+ (R00994, EC 1.1.1.85). Catalysed by 3-isopropylmalate dehydrogenase: leuB (MTZ49_11445).

Further reactions
  Pyruvate => Parapyruvate. Parapyruvate <=> 2 Pyruvate (R00008, EC 4.1.3.17). Catalysed by 4-hydroxy-4-methyl-2-oxoglutarate aldolase: ligK (MTZ49_15290).
  Pyruvate => (S)-2-Acetolactate. (S)-2-Acetolactate + CO2 <=> 2 Pyruvate (R00226, EC 2.2.1.6). Catalysed by acetolactate synthase I/II/III large subunit: MTZ49_08315; acetolactate synthase I/III small subunit: ilvN (MTZ49_02720).
  Itaconate <=> Itaconyl-CoA. ATP + Itaconate + CoA <=> ADP + Orthophosphate + Itaconyl-CoA (R02404, EC 6.2.1.5). Catalysed by succinyl-CoA synthetase alpha subunit: sucD (MTZ49_12560); succinyl-CoA synthetase beta subunit: sucC (MTZ49_12565).
